EMBL GEMs Polaribacter atrinae KACC 17473: Vitamins and Cofactor Biosynthesis
Organism: Polaribacter atrinae KACC 17473
5 reactions and 4 genes.
The model file names no subsystems; reactions are grouped by the subsystem or pathway that their identifiers have in BiGG, VMH, KEGG or MetaCyc, so a group may be only a fragment of its pathway.

reaction | equation | compartment | EC | gene rule | PMID
ACPS: Acyl Carrier Protein Synthase | CoA + H2O -> 2 H+ + Pantetheine 4'-phosphate + Adenosine 3',5'-bisphosphate | cytosol | 3.6.1.- | WP_068448549.1 | -
CPPPGOAN2: Oxygen Independent coproporphyrinogen-III oxidase | 2 S-Adenosyl-L-methionine + Coproporphyrinogen III + 2 NADPH + 2 Ferredoxin (oxidized form 4:2) -> 2 CO2 + 2 5'-Deoxyadenosine + 2 H+ + 2 L-Methionine + 2 NADP+ + Protoporphyrinogen IX + 2 Ferredoxin (reduced form 4:2) | cytosol | - | WP_068449522.1 | -
PPPGO2: Protoporphyrinogen oxidase (anaerobic, menaquinone) | 3 Menaquinone 8 + Protoporphyrinogen IX -> 3 Menaquinol 8 + Protoporphyrin | cytosol | - | WP_068449338.1 | -
MTHFR: 5,10-methylenetetrahydrofolate reductase (FADH2) | FADH2 + H+ + 5,10-Methylenetetrahydrofolate -> 5-Methyltetrahydrofolate + FAD | cytosol | 1.7.99.5 | - | -
PPNCL: Phosphopantothenate-cysteine ligase | D-4'-Phosphopantothenate + CTP + L-Cysteine -> N-((R)-4-Phosphopantothenoyl)-L-cysteine + CDP + H+ + Phosphate | cytosol | 6.3.2.5 | WP_068450157.1 | -